Tetrahydrobiopterin biosynthesis in Glaucidium brasilianum

Class: Cofactor biosynthesis. Proteins placed by automatic annotation (unreviewed entries).

Other members. Genes: Pts (GLABRA_R09130, A0A7L0RNX5)
